Lelliottia_amnigena_S13_bc13__testmultiplegenomes_RAST_fbamodel_SEED_model (TheMEMOLab/SalmonMicrobialGenomeAtlas_SMGA): Histidine metabolism
Organism: Lelliottia amnigena
14 reactions and 13 genes.
The model file names no subsystems; reactions are grouped by the subsystem or pathway that their identifiers have in BiGG, VMH, KEGG or MetaCyc, so a group may be only a fragment of its pathway.

1. 5-Amino-2-oxopentanoate:2-oxoglutarate aminotransferase (rxn02320_c0), EC 2.6.1.9
   2-Oxoglutarate + L-histidinol-phosphate ⇌ L-Glutamate + imidazole acetol-phosphate  (cytosol_0)
   Genes: Lelliottia_amnigena_S13_bc13__testmultiplegenomes.RAST.CDS.518

2. N-Formimino-L-glutamate formiminohydrolase (rxn01639_c0), EC 3.5.3.8
   L-Glutamate + Formamide → H2O + N-Formimino-L-glutamate  (cytosol_0)
   Genes: Lelliottia_amnigena_S13_bc13__testmultiplegenomes.RAST.CDS.2487

3. 1 5 phospho D ribosyl ATP diphosphate phospho alpha D ribosyl transferase (rxn00789_c0), EC 2.4.2.17
   ATP + PRPP → PPi + H+ + Phosphoribosyl-ATP  (cytosol_0)
   Genes: Lelliottia_amnigena_S13_bc13__testmultiplegenomes.RAST.CDS.520

4. Phosphoribosyl-ATP pyrophosphohydrolase (rxn02834_c0), EC 3.6.1.31
   H2O + Phosphoribosyl-ATP → PPi + 2 H+ + Phosphoribosyl-AMP  (cytosol_0)
   Genes: Lelliottia_amnigena_S13_bc13__testmultiplegenomes.RAST.CDS.513

5. 1-(5-phospho-D-ribosyl)-AMP 1,6-hydrolase (rxn02835_c0), EC 3.5.4.19
   H2O + Phosphoribosyl-AMP ⇌ phosphoribosylformiminoaicar-phosphate  (cytosol_0)
   Genes: Lelliottia_amnigena_S13_bc13__testmultiplegenomes.RAST.CDS.513

6. N 5 Phospho D ribosylformimino 5 amino 1 5 phospho D ribosyl 4 imidazolecarboxamide ketol isomerase (rxn03175_c0), EC 5.3.1.16
   H+ + phosphoribosylformiminoaicar-phosphate ⇌ phosphoribulosylformimino-AICAR-phosphate  (cytosol_0)
   Genes: Lelliottia_amnigena_S13_bc13__testmultiplegenomes.RAST.CDS.515

7. Imidazole-glycerol-3-phosphate synthase (rxn03135_c0), EC 2.4.2.-, 4.1.3.-, 4.3.2.10
   L-Glutamine + phosphoribulosylformimino-AICAR-phosphate → L-Glutamate + 2 H+ + D-erythro-imidazol-glycerol-phosphate + AICAR  (cytosol_0)
   Genes: Lelliottia_amnigena_S13_bc13__testmultiplegenomes.RAST.CDS.516 or Lelliottia_amnigena_S13_bc13__testmultiplegenomes.RAST.CDS.514

8. D-erythro-1-(Imidazol-4-yl)glycerol 3-phosphate hydro-lyase (rxn02473_c0), EC 4.2.1.19
   D-erythro-imidazol-glycerol-phosphate → H2O + imidazole acetol-phosphate  (cytosol_0)
   Genes: Lelliottia_amnigena_S13_bc13__testmultiplegenomes.RAST.CDS.517

9. L-Histidinol-phosphate phosphohydrolase (rxn02160_c0), EC 3.1.3.15
   H2O + L-histidinol-phosphate → Phosphate + L-Histidinol  (cytosol_0)
   Genes: Lelliottia_amnigena_S13_bc13__testmultiplegenomes.RAST.CDS.517

10. L-Histidinol:NAD+ oxidoreductase (rxn02159_c0), EC 1.1.1.23
   NAD + L-Histidinol ⇌ NADH + H+ + L-Histidinal  (cytosol_0)
   Genes: Lelliottia_amnigena_S13_bc13__testmultiplegenomes.RAST.CDS.519

11. L-Histidinal:NAD+ oxidoreductase (rxn00863_c0), EC 1.1.1.23
   H2O + NAD + L-Histidinal → NADH + 2 H+ + L-Histidine  (cytosol_0)
   Genes: Lelliottia_amnigena_S13_bc13__testmultiplegenomes.RAST.CDS.519

12. L histidine ammonia lyase urocanate forming (rxn00867_c0), EC 4.3.1.3
   L-Histidine → NH3 + Urocanate  (cytosol_0)
   Genes: Lelliottia_amnigena_S13_bc13__testmultiplegenomes.RAST.CDS.2483

13. 4,5-Dihydro-4-oxo-5-imidazolepropanoate hydro-lyase (rxn02085_c0), EC 4.2.1.49
   H+ + 4-Imidazolone-5-propanoate ⇌ H2O + Urocanate  (cytosol_0)
   Genes: Lelliottia_amnigena_S13_bc13__testmultiplegenomes.RAST.CDS.2485 or Lelliottia_amnigena_S13_bc13__testmultiplegenomes.RAST.CDS.2484

14. 4-imidazolone-5-propanoate amidohydrolase (rxn01642_c0), EC 3.5.2.7
   H2O + H+ + 4-Imidazolone-5-propanoate → N-Formimino-L-glutamate  (cytosol_0)
   Genes: Lelliottia_amnigena_S13_bc13__testmultiplegenomes.RAST.CDS.2488

Genes: Lelliottia_amnigena_S13_bc13__testmultiplegenomes.RAST.CDS.518, Lelliottia_amnigena_S13_bc13__testmultiplegenomes.RAST.CDS.2483, Lelliottia_amnigena_S13_bc13__testmultiplegenomes.RAST.CDS.520, Lelliottia_amnigena_S13_bc13__testmultiplegenomes.RAST.CDS.517, Lelliottia_amnigena_S13_bc13__testmultiplegenomes.RAST.CDS.519, Lelliottia_amnigena_S13_bc13__testmultiplegenomes.RAST.CDS.513, Lelliottia_amnigena_S13_bc13__testmultiplegenomes.RAST.CDS.515, Lelliottia_amnigena_S13_bc13__testmultiplegenomes.RAST.CDS.2488, Lelliottia_amnigena_S13_bc13__testmultiplegenomes.RAST.CDS.516, Lelliottia_amnigena_S13_bc13__testmultiplegenomes.RAST.CDS.514, Lelliottia_amnigena_S13_bc13__testmultiplegenomes.RAST.CDS.2487, Lelliottia_amnigena_S13_bc13__testmultiplegenomes.RAST.CDS.2485, Lelliottia_amnigena_S13_bc13__testmultiplegenomes.RAST.CDS.2484